MapMan bin: Protein translocation > mitochondrion > inner mitochondrion membrane TIM22 insertion system > component Tim9
Species: Tarenaya hassleriana
Database: MapMan bin assignment (PLAZA 5.0)
Identifier: 23.2.4.3
Parent bin: Protein translocation > mitochondrion > inner mitochondrion membrane TIM22 insertion system

Genes assigned to this bin (2):
- THA.LOC104799442
- THA.LOC104810779
